# Protein translocation > nucleus > nucleocytoplasmic transport > cargo receptor activities > export karyopherin (XPO3/XPOT)

Organism: Aquilegia oxysepala
Source: MapMan bin assignment (PLAZA 5.0)

Genes assigned to this bin (1):
- Aqoxy7G04073

Identifier: 23.5.1.2.11
Parent bin: Protein translocation > nucleus > nucleocytoplasmic transport > cargo receptor activities
